MapMan bin: Protein homeostasis > ubiquitin-proteasome system > ubiquitin-fold protein deconjugation > ubiquitin deconjugation > UBP deubiquitinase activities > deubiquitinase (UBP5/8-11)
Species: Anthoceros agrestis
Database: MapMan bin assignment (PLAZA 5.0)
Identifier: 19.2.3.1.1.3
Parent bin: Protein homeostasis > ubiquitin-proteasome system > ubiquitin-fold protein deconjugation > ubiquitin deconjugation > UBP deubiquitinase activities

Genes assigned to this bin (1):
- AagrBONN_evm.TU.Sc2ySwM_362.713
